Pathway: Butanoate metabolism - Gracilibacillus salinarum
KEGG pathway gsm00650
Organism: Gracilibacillus salinarum (Prokaryotes > Bacteria > Bacilli > Gracilibacillus)
Genes are placed on KEGG's reference pathway by orthology. The organism may not use every step.
Class: Metabolism > Carbohydrate metabolism

[Reactions]
* Acetyl-CoA <=> Acetoacetyl-CoA. 2 Acetyl-CoA <=> CoA + Acetoacetyl-CoA (R00238, EC 2.3.1.9). Catalysed by acetyl-CoA C-acetyltransferase: MUN87_17745.
* Succinate semialdehyde => Succinate. Succinate semialdehyde + NAD+ + H2O <=> Succinate + NADH + H+ (R00713, EC 1.2.1.16). Catalysed by succinate-semialdehyde dehydrogenase / glutarate-semialdehyde dehydrogenase: MUN87_19845.
* Succinate semialdehyde => Succinate. Succinate semialdehyde + NADP+ + H2O <=> Succinate + NADPH + H+ (R00714, EC 1.2.1.16, 1.2.1.79). Catalysed by succinate-semialdehyde dehydrogenase / glutarate-semialdehyde dehydrogenase: MUN87_19845.
* Acetoacetate => Acetoacetyl-CoA. ATP + Acetoacetate + CoA <=> AMP + Diphosphate + Acetoacetyl-CoA (R01357, EC 6.2.1.16). Catalysed by acetoacetyl-CoA synthetase: MUN87_17750.
* Succinate <=> Fumarate. Quinone + Succinate <=> Hydroquinone + Fumarate (R02164, EC 1.3.5.1). Catalysed by succinate dehydrogenase flavoprotein subunit: sdhA (MUN87_04855); succinate dehydrogenase iron-sulfur subunit: sdhB (MUN87_04850); succinate dehydrogenase cytochrome b subunit: MUN87_04860.
* (R)-Malate <=> Pyruvate. (R)-Malate + NAD+ <=> Pyruvate + CO2 + NADH + H+ (R00215, EC 1.1.1.83). Catalysed by tartrate dehydrogenase/decarboxylase / D-malate dehydrogenase: MUN87_19850.
* Pyruvate => (S)-2-Acetolactate. (S)-2-Acetolactate + CO2 <=> 2 Pyruvate (R00226, EC 2.2.1.6). Catalysed by acetolactate synthase I/II/III large subunit: MUN87_17600, ilvB (MUN87_00455); acetolactate synthase I/III small subunit: ilvN (MUN87_00450).
* (R)-Acetoin <=> (R,R)-Butane-2,3-diol. (R,R)-Butane-2,3-diol + NAD+ <=> (R)-Acetoin + NADH + H+ (R02946, EC 1.1.1.4). Catalysed by (R,R)-butanediol dehydrogenase / meso-butanediol dehydrogenase / diacetyl reductase: MUN87_13435.
* Diacetyl => (R)-Acetoin. (R)-Acetoin + NAD+ <=> Diacetyl + NADH + H+ (R02855, EC 1.1.1.303). Catalysed by (R,R)-butanediol dehydrogenase / meso-butanediol dehydrogenase / diacetyl reductase: MUN87_13435.
* Butanoic acid <=> Butanoylphosphate. ATP + Butanoic acid <=> ADP + Butanoylphosphate (R01688, EC 2.7.2.7). Catalysed by butyrate kinase: buk (MUN87_03355).
* (S)-3-Hydroxybutanoyl-CoA <=> Acetoacetyl-CoA. (S)-3-Hydroxybutanoyl-CoA + NADP+ <=> Acetoacetyl-CoA + NADPH + H+ (R01976, EC 1.1.1.157). Catalysed by 3-hydroxybutyryl-CoA dehydrogenase: MUN87_16195.
* meso-2,3-Butanediol <=> (S)-Acetoin. meso-2,3-Butanediol + NAD+ <=> (S)-Acetoin + NADH + H+ (R10504, EC 1.1.1.-). Catalysed by (R,R)-butanediol dehydrogenase / meso-butanediol dehydrogenase / diacetyl reductase: MUN87_13435.
